Organism: Homo sapiens

Components:
1. PLPPR4 (Phospholipid phosphatase-related protein type 4, UniProt Q7Z2D5)
2. PLPPR1 (Phospholipid phosphatase-related protein type 1, UniProt Q8TBJ4)

hu.MAP: huMAP3_02758.1
Evidence: machine learning method evidence used in automatic assertion (ECO:0008004)

Complex: Predicted complex PLPPR1-PLPPR4
Complex Portal accession: CPX-23385